CAV3
Organism: Homo sapiens
Modification: phosphorylation
Evidence: text mining, prediction, high-throughput screens or automatic expansion of pathway diagrams; not curated as such by hand; the effect may be indirect
Protein name: Caveolin-3

Proteins and sites reported downstream:
RYR2: Ser2814 [REACH; PMID 32007997]